EMBL GEMs Beijerinckia indica subsp indica ATCC 9039: Glycolysis / Gluconeogenesis
Organism: Beijerinckia indica subsp indica ATCC 9039
11 reactions and 17 genes.
The model file names no subsystems; reactions are grouped by the subsystem or pathway that their identifiers have in BiGG, VMH, KEGG or MetaCyc, so a group may be only a fragment of its pathway.

reaction | equation | compartment | EC | gene rule | PMID
ALCD2y: Alcohol dehydrogenase (ethanol, NADP) | Ethanol + NADP+ <=> Acetaldehyde + H+ + NADPH | cytosol | 1.1.1.1, 1.1.1.184, 1.1.1.2 | WP_012384143.1 or WP_012384755.1 or WP_012386557.1 | -
ENO: Enolase | D-Glycerate 2-phosphate <=> H2O + Phosphoenolpyruvate | cytosol | 4.2.1.11 | WP_012384460.1 | -
PYK: Pyruvate kinase | ADP + H+ + Phosphoenolpyruvate => ATP + Pyruvate | cytosol | 2.7.1.40 | WP_012383638.1 or WP_012385263.1 | -
FBP: Fructose-bisphosphatase | D-Fructose 1,6-bisphosphate + H2O => D-Fructose 6-phosphate + Phosphate | cytosol | 3.1.3.11 | WP_012383921.1 or WP_012384385.1 | -
F6PA: Fructose 6-phosphate aldolase | D-Fructose 6-phosphate <=> Dihydroxyacetone + Glyceraldehyde 3-phosphate | cytosol | 4.1.2 | - | -
GAPD: Glyceraldehyde-3-phosphate dehydrogenase | Glyceraldehyde 3-phosphate + NAD+ + Phosphate <=> 3-Phospho-D-glyceroyl phosphate + H+ + NADH | cytosol | 1.2.1.59 | WP_012386373.1 | -
PGK: Phosphoglycerate kinase | 3-Phospho-D-glycerate + ATP <=> 3-Phospho-D-glyceroyl phosphate + ADP | cytosol | 2.7.2.3 | WP_012386372.1 | -
TPI: Triose-phosphate isomerase | Dihydroxyacetone phosphate <=> Glyceraldehyde 3-phosphate | cytosol | 5.3.1.1 | WP_012384446.1 or WP_012386372.1 | -
PGI: Glucose-6-phosphate isomerase | D-Glucose 6-phosphate <=> D-Fructose 6-phosphate | cytosol | 5.3.1.9 | WP_012385658.1 | -
HEX1: Hexokinase (D-glucose:ATP) | ATP + D-Glucose => ADP + D-Glucose 6-phosphate + H+ | cytosol | 2.7.1.2 | WP_012386200.1 or WP_012386202.1 | -
PGM: Phosphoglycerate mutase | D-Glycerate 2-phosphate <=> 3-Phospho-D-glycerate | cytosol | 5.4.2.12 | WP_012383505.1 or WP_012383988.1 or WP_012384411.1 | -